Selenocysteinyl-tRNA(Sec) biosynthesis in Paenibacillus sambharensis

Class: Aminoacyl-tRNA biosynthesis. Proteins placed by automatic annotation (unreviewed entries).

Sub-pathway: L-seryl-tRNA(Sec) from L-serine and tRNA(Sec)
Step 1 of 1: serine--tRNA ligase (EC 6.1.1.11). Genes: serS (DNH61_07590, A0A2W1L884)
  tRNA(Sec) + L-serine + ATP = L-seryl-tRNA(Sec) + AMP + diphosphate + H(+) [RHEA:42580]
  tRNA(Ser) + L-serine + ATP = L-seryl-tRNA(Ser) + AMP + diphosphate + H(+) [RHEA:12292]
